Lipopolysaccharide biosynthesis in unclassified Prevotella (metagenomic species pangenome msp_1174)
Subsystem of Gut microbiome atlas model msp_1174, a genome-scale metabolic model of unclassified Prevotella (metagenomic species pangenome msp_1174). It holds 7 reactions.
The model file names no subsystems; reactions are grouped by the subsystem or pathway that their identifiers have in BiGG, VMH, KEGG or MetaCyc, so a group may be only a fragment of its pathway.

1. 3-Deoxy-D-manno-octulosonate-8-phosphate 8-phosphohydrolase, EC 3.1.3.45
   H2O + 3-Deoxy-D-manno-octulosonate8-phosphate -> Phosphate + H+ + KDO  (cytosol)

2. (R)-3-Hydroxytetradecanoly-[acyl-carrier-protein]:UDP-N-acetyl-, EC 2.3.1.129
   UDP-N-acetylglucosamine + HMA -> UDP-3-O-(beta-hydroxymyristoyl)-N-acetylglucosamine + ACP  (cytosol)

3. UDP-3-O-acetylglucosamine deacetylase, EC 3.5.1.-
   H2O + UDP-3-O-(beta-hydroxymyristoyl)-N-acetylglucosamine -> Acetate + UDP-3-O-(beta-hydroxymyristoyl)-D-glucosamine  (cytosol)

4. UDP-3-O-(3-hydroxymyristoyl)glucosamine acyltransferase, EC 2.3.1.-
   UDP-3-O-(beta-hydroxymyristoyl)-D-glucosamine + HMA -> H+ + UDP-2,3-bis(3-hydroxytetradecanoyl)glucosamine + ACP  (cytosol)

5. UDP-2,3-bis(3-hydroxytetradecanoyl)glucosamine diphosphatase, EC 3.6.1.-
   H2O + UDP-2,3-bis(3-hydroxytetradecanoyl)glucosamine -> UMP + Lipid X  (cytosol)

6. UDP-2,3-bis(3-hydroxytetradecanoyl)-beta-D-glucosamine:2,3-bis-(3-, EC 2.4.1.182
   UDP-2,3-bis(3-hydroxytetradecanoyl)glucosamine + Lipid X <-> UDP + Lipid A disaccharide  (cytosol)

7. ATP:2,3,2',3'-tetrakis(3-hydroxytetradecanoyl)-D-glucosaminyl-beta-, EC 2.7.1.130
   ATP + Lipid A disaccharide -> ADP + Lipid IV(A)  (cytosol)